A KEGG organism pathway
Organism: Brevundimonas sp. AJA228-03 (Prokaryotes > Bacteria > Alphaproteobacteria > Brevundimonas)
Derived from the reference map by orthology, which does not show that the pathway is active here.

## Reaction sequence 1 (genes listed for only part of it)
1. 3-Phospho-D-glycerate => 3-Phosphonooxypyruvate. 3-Phospho-D-glycerate + NAD+ <=> 3-Phosphonooxypyruvate + NADH + H+ (R01513, EC 1.1.1.95). Catalysed by D-3-phosphoglycerate dehydrogenase / 2-oxoglutarate reductase: serA (HZ989_07800).
2. 3-Phosphonooxypyruvate => O-Phospho-L-serine. O-Phospho-L-serine + 2-Oxoglutarate <=> 3-Phosphonooxypyruvate + L-Glutamate (R04173, EC 2.6.1.52). Catalysed by phosphoserine aminotransferase: HZ989_13150.
3. O-Phospho-L-serine => L-Serine. Reaction R00582. No gene is listed for this step.

## Further reactions
  Glycine => L-Serine. 5,10-Methylenetetrahydrofolate + Glycine + H2O <=> Tetrahydrofolate + L-Serine (R00945, EC 2.1.2.1). Catalysed by glycine hydroxymethyltransferase: HZ989_09570.
  2-Phospho-D-glycerate <=> Phosphoenolpyruvate. 2-Phospho-D-glycerate <=> Phosphoenolpyruvate + H2O (R00658, EC 4.2.1.11). Catalysed by enolase 1/2/3: eno (HZ989_11680).
  Phosphoenolpyruvate => Oxaloacetate. Orthophosphate + Oxaloacetate <=> H2O + Phosphoenolpyruvate + CO2 (R00345, EC 4.1.1.31). Catalysed by phosphoenolpyruvate carboxylase: ppc (HZ989_03645).
  Oxaloacetate => (S)-Malate. (S)-Malate + NAD+ <=> Oxaloacetate + NADH + H+ (R00342, EC 1.1.1.37). Catalysed by malate dehydrogenase: mdh (HZ989_02735).
  Acetate <=> Acetyl-CoA. ATP + Acetate + CoA <=> AMP + Diphosphate + Acetyl-CoA (R00235, EC 6.2.1.1). Catalysed by acetyl-CoA synthetase: acs (HZ989_06160).
  (2R)-3-Sulfolactate => 3-Sulfopyruvate. (2R)-3-Sulfolactate + NAD+ <=> 3-Sulfopyruvate + NADH + H+ (R07136, EC 1.1.1.37). Catalysed by malate dehydrogenase: mdh.
  Glycerone phosphate <=> D-Fructose 1,6-bisphosphate. D-Fructose 1,6-bisphosphate <=> Glycerone phosphate + D-Glyceraldehyde 3-phosphate (R01068, EC 4.1.2.13). Catalysed by fructose-bisphosphate aldolase, class II: HZ989_13105.
  D-Fructose 1,6-bisphosphate => D-Fructose 6-phosphate. D-Fructose 1,6-bisphosphate + H2O <=> D-Fructose 6-phosphate + Orthophosphate (R00762, EC 3.1.3.11). Catalysed by fructose-1,6-bisphosphatase II / sedoheptulose-1,7-bisphosphatase: glpX (HZ989_09710).
  L-Serine => 5,10-Methylenetetrahydromethanopterin. L-Serine + 5,6,7,8-Tetrahydromethanopterin <=> 5,10-Methylenetetrahydromethanopterin + Glycine + H2O (R09099, EC 2.1.2.1). Catalysed by glycine hydroxymethyltransferase: HZ989_09570.
  2-Phospho-D-glycerate <=> 3-Phospho-D-glycerate (R01518, EC 5.4.2.11). Catalysed by 2,3-bisphosphoglycerate-dependent phosphoglycerate mutase: HZ989_03865.
  Coenzyme F420 => Reduced coenzyme F420. Coenzyme F420 + Hydrogen <=> Reduced coenzyme F420 (R03025, EC 1.12.98.1). Catalysed by coenzyme F420 hydrogenase subunit beta: HZ989_09820.

## Compounds on the reference map, across all species
CO2; Pyruvate; Acetyl-CoA; Acetate; Oxaloacetate; Glycine; Glyoxylate; Formate; L-Serine; Formaldehyde; Phosphoenolpyruvate; L-Tyrosine; D-Fructose 6-phosphate; Tetrahydrofolate; Glycerone phosphate; D-Glyceraldehyde 3-phosphate; Methanol; 5,10-Methylenetetrahydrofolate; (S)-Malate; Hydroxypyruvate; Glycerone; 3-Phospho-D-glycerate; D-Ribulose 5-phosphate; Methylamine; Acetyl phosphate; D-Xylulose 5-phosphate; CO; D-Glycerate; 2-Oxoadipate; D-Fructose 1,6-bisphosphate; Tyramine; Dimethylamine; Trimethylamine; Sulfoacetaldehyde; 2-Phospho-D-glycerate; Methanofuran; Coenzyme F420; Formylmethanofuran; O-Phospho-L-serine; S-Formylglutathione; N-Methyl-L-glutamate; Reduced coenzyme F420; Trimethylamine N-oxide; 5,6,7,8-Tetrahydromethanopterin; 5-Formyl-5,6,7,8-tetrahydromethanopterin; Methane; 3-Phosphonooxypyruvate; Coenzyme M; 2-(Methylthio)ethanesulfonate; 5,10-Methenyltetrahydromethanopterin; L-Malyl-CoA; 5,10-Methylenetetrahydromethanopterin; 5-Methyl-5,6,7,8-tetrahydromethanopterin; Coenzyme B; 5-Amino-6-(1-D-ribitylamino)uracil; Coenzyme M 7-mercaptoheptanoylthreonine-phosphate heterodisulfide; 3-Sulfopyruvate; D-arabino-Hex-3-ulose 6-phosphate; (2R)-O-Phospho-3-sulfolactate; (2R)-3-Sulfolactate; S-(Hydroxymethyl)glutathione; (R)-(Homo)2-citrate; 2-Oxopimelate; 2-Oxosuberate; 7-Oxoheptanoic acid; 7-Mercaptoheptanoic acid; 7-Mercaptoheptanoylthreonine; (-)-threo-Iso(homo)2-citrate; (R)-(Homo)3-citrate; (-)-threo-Iso(homo)3-citrate; 5-Methyl-H4SPT; Tetrahydrosarcinapterin; Coenzyme F420-3; Coenzyme F420-1; Coenzyme F420-0; 7,8-Didemethyl-8-hydroxy-5-deazariboflavin; (2S)-Lactyl-2-diphospho-5'-guanosine; (2S)-2-Phospholactate; cis-(Homo)2-aconitate; cis-(Homo)3-aconitate; gamma-Glutamyltyramine; (5-Formylfuran-3-yl)methyl phosphate; [5-(Aminomethyl)furan-3-yl]methyl phosphate; [5-(Aminomethyl)furan-3-yl]methyl diphosphate; (4-{4-[2-(gamma-L-Glutamylamino)ethyl]phenoxymethyl}furan-2-yl)methanamine; 5-Amino-5-(4-hydroxybenzyl)-6-(D-ribitylimino)-5,6-dihydrouracil; Dehydro coenzyme F420-0; Enolpyruvoyl-2-diphospho-5'-guanosine

This pathway is Methane metabolism - Brevundimonas sp. AJA228-03.
KEGG pathway brea00680
Class: Metabolism > Energy metabolism

Methane is metabolized principally by methanotrophs and methanogens in the global carbon cycle. Methanotrophs consume methane as the only source of carbon, while methanogens produce methane as a metabolic byproduct. Methylotrophs, which are microorganisms that can obtain energy for growth by oxidizing one-carbon compounds, such as methanol and methane, are situated between methanotrophs and methanogens. Methanogens can obtain energy for growth by converting a limited number of substrates to methane under anaerobic conditions. Three types of methanogenic pathways are known: CO2 to methane, methanol to methane, and acetate to methane. Methanogens use 2-mercaptoethanesulfonate (CoM; coenzyme M) as the terminal methyl carrier in methanogenesis and have four enzymes for CoM biosynthesis. Coenzyme B-Coenzyme M heterodisulfide reductase (Hdr), requiring for the final reaction steps of methanogenic pathway, is divided into two types: cytoplasmic HdrABC in most methanogens and membrane-bound HdrED in Methanosarcina species. In methanotrophs and methyltrophs methane is oxidized to form formaldehyde, which is at the diverging point for further oxidation to CO2 for energy source and assimilation for biosynthesis. There are three pathways that convert formaldehyde to C2 or C3 compounds: serine pathway, ribulose monophosphate pathway, and xylulose monophosphate pathway. The first two pathways are found in prokaryotes and the third is found in yeast. As a special case of methylotrophs, various amines can be used as carbon sources in trimethylamine metabolism.

## Related pathways
  Glycolysis / Gluconeogenesis; Pentose phosphate pathway; Glycine, serine and threonine metabolism; Lysine biosynthesis; Glyoxylate and dicarboxylate metabolism; Other carbon fixation pathways; Riboflavin metabolism; Folate biosynthesis; Nitrogen metabolism; Sulfur metabolism
